Glycogen biosynthesis in Vibrio tetraodonis subsp. pristinus

Class: Glycan biosynthesis. Proteins placed by automatic annotation (unreviewed entries).

Member: glucose-1-phosphate adenylyltransferase (EC 2.7.7.27). Genes: glgC (GTG28_02560, A0A6L8LPV3)
  alpha-D-glucose 1-phosphate + ATP + H(+) = ADP-alpha-D-glucose + diphosphate [RHEA:12120]
Member: starch synthase (EC 2.4.1.21). Genes: glgA (GTG28_02565, A0A6L8LQN1)
  [(1->4)-alpha-D-glucosyl](n) + ADP-alpha-D-glucose = [(1->4)-alpha-D-glucosyl](n+1) + ADP + H(+) [RHEA:18189]
Other members. Genes: glgB (GTG28_09005, A0A6L8LV49)
